Metabolic network maranas_iVS941_09292015 of Methanosarcina acetivorans (strain ATCC 35395 / DSM 2834 / JCM 12185 / C2A): one group of reactions.

- Phosphoribosylanthranilate isomerase (irreversible) (PRAIi): N-(5-phospho-beta-D-ribosyl)anthranilate => 1-(2-carboxyphenylamino)-1-deoxy-D-ribulose 5-phosphate [cytoplasm]. Genes: MA2988
- 1-(5-phosphoribosyl)-5-[(5-phosphoribosylamino)methylideneamino]imidazole-4-carboxamide isomerase (PRMICIi): 1-(5-phospho-beta-D-ribosyl)-5-[(5-phospho-beta-D-ribosylamino)methylideneamino]imidazole-4-carboxamide => 5-[(5-phospho-1-deoxy-D-ribulos-1-ylimino)methylamino]-1-(5-phospho-beta-D-ribosyl)imidazole-4-carboxamide [cytoplasm]. Genes: MA0218 or MA4435
- RBPI (RBPI): alpha-D-ribose 1,5-bisphosphate => D-Ribulose 1,5-bisphosphate [cytoplasm]. Genes: MA2851
- Glucose-6-phosphate isomerase (PGI): beta-D-fructose 6-phosphate <=> D-glucose 6-phosphate [cytoplasm]. Genes: MA0821
- Triose-phosphate isomerase (TPI): glyceraldehyde 3-phosphate <=> 2 H(+) + dihydroxyacetone phosphate [cytoplasm]. Genes: MA4607
- L-lyxose aldose-ketose-isomerase (R01906): beta-L-lyxopyranose <=> Lyxulose [cytoplasm]. Genes: MA0076
- Mannose-6-phosphate isomerase (MAN6PI): beta-D-fructose 6-phosphate <=> alpha-D-mannose 6-phosphate [cytoplasm]. Genes: MA2381

Group: Isomerases: intramolecular oxidoreductases (EC 5.3)
